Adenine and Adenosine Salvage III (SMP0122244, PW123552)

Organism: Pseudomonas aeruginosa
Category: Metabolite Pathway / Metabolic
Propagated by homology from SMP0002084

Summary
Adenosine is first incorporated into the cytosol through either a nupG or a nupC transporter. Once in the cytosol, adenosine is degraded into adenine by reacting with a water and a adenosine nucleosidase, releasing a D-ribofuranose and a adenine. The adenine then reacts with a PRPP through a adenine phosphoribosyltransferase resulting in the release of a pyrophosphate and an AMP . The AMP in turn reacts with a water molecule through a AMP nucleosidase resulting in the release of a D-ribofuranose 5-phosphate and a adenine.

Metabolites
Adenine; Adenosine; Adenosine monophosphate; D-Ribose 5-phosphate; Hydrogen Ion; Phosphoribosyl pyrophosphate; Pyrophosphate; Water; β-D-ribofuranose

Reactions
1. Transport: Hydrogen Ion [Periplasmic Space] + Adenosine [Periplasmic Space] => Hydrogen Ion [Cytosol] + Adenosine [Cytosol]
2. Transport: Hydrogen Ion [Periplasmic Space] + Adenosine [Periplasmic Space] => Hydrogen Ion [Cytosol] + Adenosine [Cytosol]
3. Water + Adenosine => β-D-ribofuranose + Adenine; catalyst: riboflavin synthase
4. Adenine + Phosphoribosyl pyrophosphate => Adenosine monophosphate + Pyrophosphate; catalyst: adenine phosphoribosyltransferase; EC 2.4.2.7
5. Water + Adenosine monophosphate => Adenine + D-Ribose 5-phosphate; catalyst: AMP nucleosidase; EC 3.2.2.4

References
PMID 28767643